Organism: Sphingomonas pokkalii. Proteins placed by automatic annotation (unreviewed entries).

Sub-pathway: AMP from IMP
Step 1 of 2: adenylosuccinate synthase (EC 6.3.4.4). Genes: purA (DD559_03490, A0A2U0SB72)
  IMP + L-aspartate + GTP = N(6)-(1,2-dicarboxyethyl)-AMP + GDP + phosphate + 2 H(+) [RHEA:15753]
Step 2 of 2: adenylosuccinate lyase (EC 4.3.2.2). Genes: DD559_10535 (A0A2U0SEG2)
  (2S)-2-[5-amino-1-(5-phospho-beta-D-ribosyl)imidazole-4-carboxamido]succinate = 5-amino-1-(5-phospho-beta-D-ribosyl)imidazole-4-carboxamide + fumarate [RHEA:23920]
  N(6)-(1,2-dicarboxyethyl)-AMP = fumarate + AMP [RHEA:16853]

Pathway: AMP biosynthesis via de novo pathway (purine metabolism) in Sphingomonas pokkalii.
